Organism: Phyllostachys heterocycla
Source: PlantRegMap (part 1 of 3)
Method: promoter scan with the factor's binding motif, no further support

Genes with the motif in their promoter (4188):
PH01000134G1480, PH01000537G0680, PH01001351G0460, PH01000075G1700, PH01000545G0600, PH01001033G0080, PH01002472G0200, PH01000356G0120, PH01001689G0010, PH01000426G0840, PH01001309G0030, PH01000005G0050, PH01002539G0120, PH01000810G0580, PH01000514G0330, PH01000121G1130, PH01000197G0520, PH01007544G0030, PH01000932G0720, PH01000173G0210, PH01002145G0210, PH01000092G1180, PH01004304G0100, PH01005516G0020, PH01000087G0210,
PH01002203G0090, PH01000232G0400, PH01000116G0480, PH01000072G0370, PH01001701G0130, PH01003563G0170, PH01003244G0020, PH01000644G0700, PH01000814G0210, PH01000437G0910, PH01001512G0230, PH01002734G0310, PH01001042G0150, PH01000625G0050, PH01000685G0110, PH01002417G0160, PH01006291G0060, PH01000759G0160, PH01000298G0820, PH01000022G0900, PH01001501G0370, PH01000544G0630, PH01000042G2220, PH01000077G1630, PH01000017G1550,
PH01000379G0350, PH01001463G0050, PH01000916G0030, PH01000515G0140, PH01005560G0080, PH01000830G0210, PH01000038G0550, PH01000069G1060, PH01001026G0690, PH01002621G0020, PH01000581G0310, PH01000078G1770, PH01001217G0370, PH01002067G0400, PH01002216G0160, PH01001412G0300, PH01001475G0370, PH01004010G0130, PH01001606G0250, PH01002440G0140, PH01000506G0350, PH01001738G0130, PH01001176G0510, PH01000197G0490, PH01004045G0180,
PH01001527G0240, PH01000198G0710, PH01000224G1170, PH01001697G0330, PH01001569G0170, PH01000142G0730, PH01000766G0340, PH01001206G0210, PH01000102G1200, PH01000058G1620, PH01000568G0660, PH01001592G0390, PH01000113G1370, PH01000181G1140, PH01000240G0320, PH01001366G0360, PH01005993G0030, PH01000054G0400, PH01000117G0350, PH01007504G0010, PH01000417G0040, PH01001209G0190, PH01002570G0180, PH01001632G0120, PH01003551G0010,
PH01004822G0050, PH01000615G0220, PH01002707G0220, PH01000210G1260, PH01002112G0300, PH01000954G0320, PH01001090G0640, PH01000693G0210, PH01000114G0970, PH01002317G0220, PH01000150G0350, PH01000045G2120, PH01000071G0950, PH01001233G0320, PH01000043G0170, PH01000895G0030, PH01001369G0320, PH01001770G0180, PH01001031G0590, PH01000096G0450, PH01000614G0650, PH01001071G0200, PH01000072G0910, PH01005310G0030, PH01000738G0390,
PH01000715G0490, PH01000262G0110, PH01000594G0190, PH01000049G2030, PH01000021G1190, PH01003480G0280, PH01001470G0400, PH01000141G1520, PH01001187G0230, PH01004289G0050, PH01001103G0240, PH01003957G0030, PH01002268G0190, PH01000826G0530, PH01000866G0550, PH01001056G0180, PH01000006G0810, PH01001200G0450, PH01003772G0010, PH01001802G0120, PH01000292G1220, PH01000044G1510, PH01000732G0110, PH01001164G0590, PH01001261G0410,
PH01001577G0460, PH01000525G0630, PH01000905G0290, PH01027350G0010, PH01000384G0300, PH01000216G0630, PH01000637G0320, PH01000049G0580, PH01001067G0360, PH01000005G4070, PH01001300G0540, PH01000626G0530, PH01001042G0410, PH01000353G0570, PH01000033G0120, PH01000418G0440, PH01000410G0830, PH01000272G0590, PH01002249G0290, PH01000322G0760, PH01000118G0520, PH01004615G0050, PH01000003G0730, PH01001878G0010, PH01002701G0020,
PH01000466G0960, PH01001179G0110, PH01000731G0060, PH01002161G0020, PH01000832G0440, PH01000276G0160, PH01003043G0010, PH01000062G0020, PH01001935G0170, PH01000260G1140, PH01000375G0060, PH01003416G0040, PH01000622G0630, PH01000052G0950, PH01002614G0060, PH01000078G1920, PH01000000G6290, PH01001808G0040, PH01002088G0090, PH01000352G1040, PH01004347G0010, PH01002346G0350, PH01001359G0130, PH01000072G1230, PH01000376G0190,
PH01005843G0020, PH01001615G0350, PH01001405G0440, PH01001573G0550, PH01001601G0060, PH01000164G0110, PH01000496G0830, PH01000679G0140, PH01004076G0080, PH01000773G0420, PH01003724G0040, PH01000303G0100, PH01000436G0350, PH01000881G0330, PH01000824G0570, PH01001325G0470, PH01001848G0370, PH01000002G2670, PH01001354G0290, PH01001865G0190, PH01000937G0190, PH01001151G0370, PH01003610G0120, PH01000080G0740, PH01002433G0010,
PH01001731G0460, PH01000316G0160, PH01000005G3610, PH01003520G0150, PH01001755G0180, PH01000316G1140, PH01003016G0140, PH01004511G0050, PH01000259G0680, PH01001777G0170, PH01000634G0360, PH01001173G0060, PH01000293G0740, PH01001209G0550, PH01000383G0600, PH01000024G0240, PH01000491G0120, PH01000593G0220, PH01004676G0020, PH01002121G0260, PH01000084G0180, PH01001659G0140, PH01000969G0520, PH01001657G0170, PH01001371G0170,
PH01005559G0020, PH01003390G0010, PH01000244G0240, PH01001156G0010, PH01002322G0270, PH01000212G0990, PH01002320G0310, PH01000618G0910, PH01000202G1080, PH01005428G0030, PH01000174G0270, PH01000836G0090, PH01000897G0270, PH01002473G0110, PH01003384G0160, PH01000107G1610, PH01000001G4890, PH01000526G0260, PH01000572G0370, PH01002419G0150, PH01000892G0050, PH01000793G0040, PH01002364G0060, PH01004105G0040, PH01000496G0220,
PH01001487G0280, PH01030408G0010, PH01000629G0380, PH01004456G0090, PH01000369G0400, PH01000356G1060, PH01000190G1360, PH01002911G0010, PH01000000G2540, PH01000060G0610, PH01001490G0250, PH01001965G0390, PH01001199G0480, PH01000021G1320, PH01000007G3390, PH01000006G0400, PH01001278G0330, PH01001715G0180, PH01000500G0060, PH01000846G0650, PH01001405G0460, PH01001917G0180, PH01000986G0500, PH01000087G1310, PH01004297G0090,
PH01003366G0130, PH01000008G0200, PH01001899G0150, PH01253026G0010, PH01000744G0140, PH01000412G0290, PH01005048G0020, PH01000654G0090, PH01002502G0070, PH01000082G0090, PH01000130G1090, PH01000164G0950, PH01004022G0070, PH01000584G0080, PH01001009G0240, PH01000141G1210, PH01006177G0020, PH01000431G0360, PH01001344G0500, PH01000404G0440, PH01001852G0260, PH01001275G0330, PH01000007G3010, PH01002919G0090, PH01001881G0290,
PH01000617G0170, PH01000307G0640, PH01000506G0320, PH01000036G1140, PH01002561G0340, PH01002038G0240, PH01000210G0860, PH01000664G0660, PH01000238G0910, PH01000098G0690, PH01000304G0180, PH01000236G0210, PH01001329G0110, PH01000386G0260, PH01000101G0940, PH01000426G0470, PH01002414G0110, PH01001102G0470, PH01000023G1300, PH01004596G0070, PH01000308G0750, PH01000045G1570, PH01001094G0390, PH01000448G0740, PH01001101G0220,
PH01004097G0110, PH01002026G0070, PH01000112G0310, PH01000076G0050, PH01000042G0970, PH01002266G0050, PH01001179G0030, PH01000750G0190, PH01000038G0470, PH01000111G0510, PH01000064G1230, PH01000360G0190, PH01000032G1580, PH01000377G0050, PH01002866G0040, PH01002506G0140, PH01004114G0010, PH01000957G0400, PH01126932G0010, PH01002027G0030, PH01002324G0330, PH01001994G0140, PH01000880G0130, PH01003599G0030, PH01001042G0270,
PH01045770G0010, PH01000044G1720, PH01000445G0250, PH01000932G0110, PH01000917G0460, PH01000091G0580, PH01004773G0060, PH01000067G0070, PH01000408G0640, PH01001762G0050, PH01004218G0110, PH01000289G0810, PH01002082G0290, PH01005032G0030, PH01000727G0680, PH01001943G0260, PH01000136G1370, PH01000025G0550, PH01005492G0020, PH01000437G0170, PH01001086G0140, PH01000067G1360, PH01000115G0930, PH01007809G0010, PH01000215G0450,
PH01001112G0390, PH01001808G0110, PH01000629G0590, PH01000164G0070, PH01000179G0830, PH01000291G1080, PH01001159G0170, PH01000141G0210, PH01000669G0540, PH01001889G0280, PH01000552G0660, PH01003114G0080, PH01000810G0780, PH01001890G0330, PH01001620G0180, PH01002617G0100, PH01000407G0530, PH01024134G0010, PH01000665G0760, PH01003530G0070, PH01000299G0150, PH01000647G0230, PH01000756G0180, PH01000969G0310, PH01002937G0050,
PH01002522G0190, PH01001183G0080, PH01000764G0620, PH01000140G1020, PH01000910G0450, PH01000852G0350, PH01006740G0010, PH01003577G0070, PH01001026G0340, PH01002404G0070, PH01000521G0110, PH01000113G0170, PH01002763G0330, PH01000118G0760, PH01000004G1440, PH01000218G0350, PH01004079G0020, PH01000492G0110, PH01001052G0090, PH01000169G0880, PH01000850G0060, PH01000170G1070, PH01000567G0470, PH01000032G1530, PH01003034G0250,
PH01001699G0340, PH01000028G2550, PH01000053G2220, PH01000035G0280, PH01000471G0800, PH01000225G0700, PH01003175G0130, PH01003993G0110, PH01007678G0020, PH01002843G0090, PH01002325G0260, PH01001943G0330, PH01000394G0340, PH01000222G0430, PH01000965G0530, PH01000594G0210, PH01000197G0460, PH01000553G0690, PH01000810G0670, PH01000538G0420, PH01000679G0050, PH01000267G0680, PH01000317G0720, PH01000000G0800, PH01001144G0430,
PH01000801G0630, PH01000011G1530, PH01005144G0100, PH01001351G0140, PH01000207G0500, PH01000478G0920, PH01001961G0060, PH01000300G0060, PH01003186G0170, PH01000122G1280, PH01000495G0780, PH01000038G1840, PH01000143G1560, PH01000911G0480, PH01000001G2030, PH01001541G0130, PH01000095G0570, PH01001414G0220, PH01003524G0050, PH01000286G0120, PH01003110G0190, PH01004106G0180, PH01001524G0190, PH01000698G0230, PH01000519G0700,
PH01000094G1690, PH01000005G2560, PH01003154G0050, PH01001154G0590, PH01003451G0240, PH01000365G0050, PH01001053G0380, PH01000176G0670, PH01001551G0070, PH01002183G0170, PH01000735G0550, PH01002462G0090, PH01000018G1060, PH01002230G0250, PH01002927G0060, PH01001000G0100, PH01000034G2180, PH01000613G0520, PH01002872G0250, PH01000596G0130, PH01000890G0470, PH01002919G0020, PH01000321G0770, PH01000269G0470, PH01002414G0290,
PH01000085G1360, PH01000859G0540, PH01002888G0090, PH01000028G0530, PH01004248G0110, PH01006526G0030, PH01000386G0040, PH01000810G0610, PH01000808G0380, PH01000343G0140, PH01004769G0020, PH01000767G0710, PH01001865G0050, PH01004434G0140, PH01005131G0060, PH01002172G0060, PH01000847G0150, PH01000818G0190, PH01000999G0480, PH01000041G0180, PH01000076G1060, PH01002071G0370, PH01002673G0180, PH01003246G0120, PH01000946G0050,
PH01002540G0170, PH01001940G0050, PH01000462G0390, PH01000140G1010, PH01004181G0040, PH01157505G0010, PH01000059G0130, PH01001232G0330, PH01000716G0680, PH01000471G0140, PH01000082G0850, PH01003792G0020, PH01000006G0060, PH01001658G0200, PH01000947G0360, PH01007776G0010, PH01002050G0070, PH01000236G1170, PH01018897G0010, PH01004021G0080, PH01000051G1170, PH01001005G0300, PH01000276G0610, PH01002971G0160, PH01000047G1180,
PH01000218G0630, PH01000036G1110, PH01000271G0300, PH01001320G0420, PH01000457G0620, PH01001057G0580, PH01002373G0030, PH01002587G0010, PH01000114G1470, PH01001565G0340, PH01008625G0020, PH01000208G0890, PH01159786G0010, PH01000129G1420, PH01002809G0280, PH01000026G0400, PH01000296G1060, PH01000244G0620, PH01000770G0540, PH01001959G0390, PH01000117G0840, PH01000819G0300, PH01000043G1720, PH01000056G0500, PH01000441G0550,
PH01003282G0180, PH01000693G0390, PH01001422G0270, PH01001938G0260, PH01001597G0080, PH01000943G0170, PH01001530G0230, PH01000463G0730, PH01001235G0180, PH01000064G1250, PH01000320G0570, PH01001914G0370, PH01004197G0100, PH01007571G0010, PH01001580G0280, PH01001235G0110, PH01002119G0230, PH01000918G0440, PH01000530G0420, PH01002242G0370, PH01002530G0270, PH01001554G0250, PH01005629G0080, PH01004686G0030, PH01000745G0410,
PH01000000G0540, PH01000543G0520, PH01003366G0140, PH01000365G0710, PH01000710G0110, PH01002145G0090, PH01000864G0580, PH01000726G0840, PH01000346G0230, PH01000185G0700, PH01004507G0090, PH01000287G1140, PH01000520G0340, PH01000434G0720, PH01001210G0520, PH01000900G0600, PH01000822G0470, PH01000042G1220, PH01003376G0110, PH01003174G0130, PH01000838G0390, PH01001969G0110, PH01000430G0530, PH01003181G0080, PH01000087G0220,
PH01000635G0290, PH01004739G0040, PH01000115G0290, PH01000534G0860, PH01000438G0660, PH01001673G0200, PH01000805G0480, PH01000207G0010, PH01002909G0090, PH01001814G0040, PH01001561G0010, PH01000093G0050, PH01002027G0070, PH01001502G0210, PH01002035G0070, PH01003134G0110, PH01000421G0460, PH01000261G0840, PH01000267G0630, PH01000538G0680, PH01000489G0470, PH01000409G0370, PH01001483G0130, PH01000290G0480, PH01006223G0050,
PH01000203G0810, PH01001657G0190, PH01000081G2170, PH01000942G0570, PH01000607G0360, PH01000630G0570, PH01002317G0070, PH01000927G0530, PH01000943G0720, PH01003445G0010, PH01001260G0230, PH01000104G0620, PH01005903G0040, PH01001038G0320, PH01000209G0350, PH01004785G0070, PH01000033G0270, PH01000848G0070, PH01000005G3370, PH01001060G0550, PH01000504G0590, PH01001938G0310, PH01001304G0330, PH01001563G0320, PH01002913G0230,
PH01001963G0180, PH01002460G0040, PH01000605G0490, PH01000281G1200, PH01001131G0620, PH01000364G1140, PH01000300G0810, PH01195300G0010, PH01000102G0750, PH01000437G0850, PH01000500G0010, PH01000012G2960, PH01001383G0430, PH01000999G0660, PH01000085G0010, PH01001931G0060, PH01000260G0020, PH01004265G0010, PH01000165G0770, PH01000229G0390, PH01002763G0080, PH01003594G0070, PH01002773G0140, PH01001199G0330, PH01004172G0070,
PH01001111G0270, PH01000052G0510, PH01001658G0220, PH01001466G0410, PH01001683G0330, PH01002938G0200, PH01002541G0030, PH01000631G0590, PH01007116G0020, PH01000895G0110, PH01002827G0170, PH01004998G0090, PH01001051G0040, PH01001567G0120, PH01003363G0020, PH01002400G0180, PH01001538G0090, PH01000986G0100, PH01000183G0590, PH01000972G0490, PH01000049G0360, PH01000664G0050, PH01000489G0340, PH01001995G0150, PH01001580G0430,
PH01000409G0620, PH01001776G0240, PH01000685G0720, PH01002783G0040, PH01003218G0110, PH01000887G0690, PH01000142G0520, PH01000166G0700, PH01001603G0310, PH01000268G0700, PH01002168G0010, PH01002956G0040, PH01001283G0360, PH01000269G0360, PH01000339G1080, PH01000036G0350, PH01006611G0030, PH01000048G0180, PH01000019G0810, PH01000507G0850, PH01001042G0370, PH01000623G0440, PH01002083G0430, PH01000091G1300, PH01002064G0130,
PH01001274G0330, PH01000894G0440, PH01001584G0030, PH01003110G0050, PH01000433G0070, PH01001230G0370, PH01000204G0450, PH01004545G0080, PH01004631G0100, PH01001546G0320, PH01000065G2210, PH01000051G0800, PH01000721G0520, PH01003781G0010, PH01005530G0080, PH01001619G0270, PH01004972G0020, PH01002356G0280, PH01001215G0330, PH01000629G0460, PH01004007G0070, PH01001298G0150, PH01000346G0050, PH01000202G0880, PH01001329G0490,
PH01001032G0100, PH01001636G0050, PH01000408G0830, PH01000447G0170, PH01002809G0210, PH01004290G0020, PH01003515G0070, PH01000302G0510, PH01000507G1040, PH01003966G0100, PH01006790G0040, PH01001820G0290, PH01000556G1000, PH01002253G0140, PH01000078G1830, PH01000390G0810, PH01001634G0140, PH01003684G0040, PH01001369G0290, PH01000070G1470, PH01002103G0440, PH01000991G0160, PH01001782G0400, PH01004706G0160, PH01000417G0100,
PH01002558G0060, PH01000426G1050, PH01007615G0010, PH01000601G0610, PH01000689G0270, PH01005947G0010, PH01003549G0160, PH01002871G0140, PH01000513G0580, PH01000361G0560, PH01002345G0010, PH01000623G0200, PH01000358G0890, PH01000523G0480, PH01000685G0570, PH01000108G1000, PH01001910G0200, PH01000820G0110, PH01000357G0340, PH01000031G0410, PH01005081G0020, PH01000120G1380, PH01001667G0090, PH01001778G0300, PH01000072G1020,
PH01000836G0100, PH01000295G1040, PH01001242G0230, PH01002290G0150, PH01000487G0940, PH01000021G0780, PH01001612G0170, PH01000997G0160, PH01001248G0350, PH01001441G0020, PH01001279G0250, PH01000144G1410, PH01003114G0090, PH01000212G0170, PH01001797G0380, PH01000794G0030, PH01001372G0040, PH01000410G1010, PH01000758G0430, PH01001068G0580, PH01001167G0120, PH01001122G0430, PH01001274G0260, PH01000994G0320, PH01000731G0390,
PH01004749G0080, PH01000892G0300, PH01002195G0050, PH01000304G0790, PH01005307G0050, PH01000004G4080, PH01000966G0420, PH01000672G0410, PH01000059G0560, PH01000004G1570, PH01001536G0280, PH01000464G0860, PH01000724G0210, PH01000329G0210, PH01004366G0040, PH01000402G0210, PH01002200G0170, PH01001044G0070, PH01004923G0080, PH01001888G0170, PH01000919G0730, PH01002143G0170, PH01000022G1870, PH01000114G0940, PH01000023G0250,
PH01001092G0100, PH01001165G0550, PH01017692G0010, PH01001001G0210, PH01000308G0910, PH01000039G0180, PH01000000G5710, PH01000144G0770, PH01000110G0250, PH01000216G0830, PH01000543G0180, PH01000069G0060, PH01002905G0260, PH01006237G0030, PH01006192G0010, PH01000000G2890, PH01000934G0330, PH01000347G0200, PH01002512G0320, PH01001648G0190, PH01000128G0090, PH01000882G0310, PH01001001G0360, PH01001489G0110, PH01000300G0540,
PH01002245G0230, PH01000029G1680, PH01005242G0030, PH01000008G1030, PH01003525G0050, PH01002844G0270, PH01000358G0220, PH01000263G0260, PH01000152G0720, PH01001600G0220, PH01000141G0510, PH01000235G0700, PH01000011G3000, PH01001192G0030, PH01002263G0370, PH01001036G0570, PH01000968G0250, PH01001664G0440, PH01000836G0310, PH01002385G0320, PH01001115G0420, PH01002073G0290, PH01000018G0850, PH01000083G1240, PH01000724G0090,
PH01002390G0050, PH01004212G0070, PH01003726G0110, PH01000023G1030, PH01004295G0070, PH01000657G0310, PH01000007G3600, PH01001446G0150, PH01002192G0160, PH01000113G0190, PH01001075G0140, PH01002267G0120, PH01003464G0010, PH01000908G0350, PH01019743G0010, PH01001822G0210, PH01000081G0740, PH01001257G0110, PH01000039G0720, PH01000614G0390, PH01006002G0010, PH01003187G0090, PH01002433G0310, PH01003235G0020, PH01003118G0090,
PH01000697G0030, PH01000049G0830, PH01001160G0010, PH01002500G0060, PH01000346G0710, PH01000887G0620, PH01000674G0550, PH01001805G0490, PH01001751G0380, PH01001446G0440, PH01001922G0100, PH01000078G0190, PH01001173G0100, PH01000006G0910, PH01004341G0170, PH01000028G0330, PH01000127G1100, PH01003710G0120, PH01003417G0090, PH01000014G1190, PH01000064G1830, PH01001221G0510, PH01002170G0290, PH01000478G1050, PH01001364G0450,
PH01000040G1070, PH01001618G0220, PH01000740G0550, PH01001297G0380, PH01000120G1450, PH01001305G0030, PH01004414G0080, PH01000607G0640, PH01000513G0120, PH01004090G0110, PH01000811G0110, PH01000271G0200, PH01000102G0760, PH01000104G0650, PH01002726G0060, PH01000543G0010, PH01005265G0030, PH01000440G0850, PH01002073G0270, PH01001305G0260, PH01001291G0360, PH01000895G0410, PH01002869G0200, PH01000882G0420, PH01000276G0060,
PH01000119G0260, PH01000106G0720, PH01000499G0680, PH01002274G0260, PH01000271G0420, PH01001902G0120, PH01001391G0160, PH01004122G0150, PH01000207G0080, PH01000014G1010, PH01000050G2090, PH01000566G0380, PH01002336G0270, PH01004233G0150, PH01000214G1190, PH01002723G0020, PH01000242G1240, PH01001058G0290, PH01000106G0400, PH01000477G0400, PH01003465G0190, PH01007225G0030, PH01005277G0090, PH01000085G1330, PH01003207G0210,
PH01001262G0550, PH01001166G0210, PH01000532G0700, PH01000584G0630, PH01000623G0880, PH01001316G0020, PH01000666G0660, PH01001425G0190, PH01001052G0300, PH01000674G0750, PH01006027G0010, PH01002417G0210, PH01000332G0930, PH01000270G0760, PH01001569G0030, PH01000960G0040, PH01001416G0200, PH01000106G1040, PH01002354G0070, PH01002324G0320, PH01002317G0040, PH01000027G1860, PH01000816G0290, PH01000981G0470, PH01002324G0300,
PH01000323G0980, PH01000362G1060, PH01000402G0730, PH01002840G0180, PH01003040G0250, PH01000000G2190, PH01000505G0350, PH01001008G0250, PH01000765G0300, PH01001567G0330, PH01001636G0250, PH01000180G0200, PH01000836G0720, PH01000246G0860, PH01000513G0300, PH01000104G0950, PH01004449G0070, PH01003702G0100, PH01001660G0020, PH01000068G0140, PH01002692G0240, PH01001897G0270, PH01001787G0140, PH01001470G0180, PH01006286G0010,
PH01000254G1230, PH01001312G0100, PH01001887G0050, PH01000928G0230, PH01006435G0010, PH01000569G0180, PH01001783G0150, PH01001235G0240, PH01005921G0050, PH01001142G0610, PH01004884G0060, PH01001417G0480, PH01001026G0190, PH01002545G0280, PH01000923G0230, PH01000491G0330, PH01004950G0010, PH01000395G0460, PH01000690G0520, PH01000622G0180, PH01005113G0070, PH01001459G0120, PH01000113G1280, PH01000520G0330, PH01004214G0020,
PH01002944G0110, PH01003746G0070, PH01003233G0120, PH01000942G0280, PH01000015G0810, PH01000219G0920, PH01000300G0530, PH01001350G0320, PH01004430G0040, PH01003659G0130, PH01003169G0120, PH01000068G0170, PH01002514G0230, PH01001566G0150, PH01002181G0050, PH01000185G1010, PH01000102G0720, PH01001331G0540, PH01002866G0210, PH01000309G0780, PH01001317G0420, PH01002412G0260, PH01001080G0330, PH01002755G0080, PH01002495G0040,
PH01003879G0070, PH01000106G1090, PH01000144G0410, PH01004551G0080, PH01003743G0020, PH01003477G0120, PH01000307G0630, PH01000339G0320, PH01003338G0030, PH01000049G1480, PH01001208G0410, PH01000134G1030, PH01000303G0900, PH01001344G0480, PH01001379G0290, PH01000132G1020, PH01000296G0390, PH01001286G0190, PH01000680G0550, PH01000040G1760, PH01000570G0110, PH01004228G0120, PH01001350G0200, PH01007432G0010, PH01007662G0010,
PH01001308G0330, PH01001523G0110, PH01000476G0810, PH01000002G2380, PH01003638G0120, PH01000086G1230, PH01003139G0130, PH01000071G1220, PH01001653G0210, PH01003389G0190, PH01000718G0760, PH01002224G0390, PH01001800G0090, PH01000393G0480, PH01000014G0130, PH01000773G0520, PH01001995G0390, PH01002053G0160, PH01000884G0200, PH01000206G1110, PH01002838G0030, PH01000093G1710, PH01000087G1730, PH01001228G0140, PH01002058G0270,
PH01003155G0210, PH01000071G0330, PH01000281G0890, PH01001734G0310, PH01000450G0290, PH01004159G0030, PH01000783G0270, PH01006080G0010, PH01000048G0570, PH01000158G0510, PH01003501G0100, PH01001418G0300, PH01000006G0350, PH01003083G0090, PH01000868G0420, PH01000067G0690, PH01001401G0400, PH01000430G0520, PH01000131G0760, PH01000212G0130, PH01000892G0080, PH01000071G0470, PH01007067G0010, PH01000748G0550, PH01003373G0150,
PH01000110G0830, PH01000427G0010, PH01000978G0320, PH01004518G0080, PH01000572G0230, PH01000261G0670, PH01000016G0120, PH01001469G0190, PH01005331G0090, PH01001300G0520, PH01001627G0400, PH01001659G0320, PH01001753G0040, PH01002923G0190, PH01001879G0110, PH01000204G0690, PH01002192G0250, PH01000198G0100, PH01000439G0570, PH01005147G0030, PH01007294G0020, PH01205692G0010, PH01000107G0380, PH01003658G0100, PH01000328G0430,
PH01004144G0120, PH01002795G0050, PH01000164G0220, PH01000023G2080, PH01001400G0110, PH01000130G1030, PH01000738G0090, PH01001342G0090, PH01002648G0180, PH01000591G0730, PH01001273G0010, PH01000352G0150, PH01002430G0030, PH01000089G0730, PH01000265G0070, PH01004245G0020, PH01000060G1710, PH01000465G0860, PH01000046G0360, PH01001846G0200, PH01000101G0150, PH01000041G1410, PH01001095G0270, PH01000483G0220, PH01003789G0080,
PH01000052G1870, PH01002699G0130, PH01000697G0800, PH01001186G0290, PH01000157G1560, PH01000503G0850, PH01000164G0660, PH01000110G1100, PH01001050G0100, PH01001859G0270, PH01000198G0810, PH01002426G0230, PH01002435G0250, PH01000570G0730, PH01000111G1510, PH01000061G0590, PH01000045G0170, PH01000467G0960, PH01000427G0450, PH01000829G0360, PH01001512G0470, PH01000028G0890, PH01000588G0480, PH01001104G0540, PH01000106G0760,
PH01000141G0810, PH01000165G0370, PH01003272G0100, PH01000417G0150, PH01002331G0280, PH01000124G0870, PH01001939G0280, PH01000112G0890, PH01002872G0150, PH01000437G0840, PH01000618G0170, PH01000889G0090, PH01001817G0340, PH01006796G0010, PH01000008G2700, PH01000004G4100, PH01000366G0440, PH01000612G0030, PH01001622G0430, PH01001925G0330, PH01003396G0070, PH01004356G0190, PH01000470G0100, PH01003384G0150, PH01000009G1330,
PH01001650G0120, PH01000826G0190, PH01000282G0550, PH01002383G0280, PH01000329G0870, PH01000040G2170, PH01003236G0080, PH01001075G0130, PH01001873G0030, PH01000011G2100, PH01000284G0940, PH01001524G0030, PH01000451G0780, PH01003768G0040, PH01020658G0010, PH01000489G0240, PH01000106G1110, PH01004795G0010, PH01000215G0900, PH01000005G0300, PH01000915G0480, PH01000584G0110, PH01000103G0970, PH01000809G0010, PH01000053G0650,
PH01000087G0560, PH01005069G0010, PH01000063G0140, PH01000918G0270, PH01000245G1330, PH01000145G0490, PH01000161G0070, PH01004879G0040, PH01001136G0170, PH01001401G0190, PH01000019G2150, PH01000058G1660, PH01001141G0250, PH01001361G0080, PH01000120G0050, PH01003511G0110, PH01000541G0760, PH01003645G0040, PH01001672G0200, PH01000135G0090, PH01000196G1170, PH01003804G0120, PH01001525G0110, PH01000026G1260, PH01001278G0230,
PH01000836G0520, PH01000383G0260, PH01000083G0260, PH01000019G2280, PH01003491G0050, PH01001753G0230, PH01000501G0350, PH01002597G0220, PH01000955G0570, PH01000050G1230, PH01000844G0310, PH01000274G0820, PH01000361G0630, PH01000832G0640, PH01001646G0290, PH01000165G1550, PH01000028G1330, PH01000520G0460, PH01001643G0420, PH01001604G0010, PH01000076G1270, PH01002685G0050, PH01002067G0130, PH01004247G0060, PH01002289G0250

Regulon: PH01001117G0310 targets
